Organism: Geopseudomonas sagittaria. Proteins placed by automatic annotation (unreviewed entries).

Sub-pathway: phosphatidylglycerol from CDP-diacylglycerol
Step 2 of 2: phosphatidylglycerophosphatase (EC 3.1.3.27). Genes: SAMN05216229_11359 (A0A1I5WFM0)
  a 1,2-diacyl-sn-glycero-3-phospho-(1'-sn-glycero-3'-phosphate) + H2O = a 1,2-diacyl-sn-glycero-3-phospho-(1'-sn-glycerol) + phosphate [RHEA:33751]

Pathway: phosphatidylglycerol biosynthesis (phospholipid metabolism) in Geopseudomonas sagittaria.
